Organism: Calamus simplicifolius
Source: MapMan bin assignment (PLAZA 5.0)

Component (1):
CALSI_Maker00036246

Regulator component (1):
CALSI_Maker00038371

MapMan bin: Protein homeostasis > ubiquitin-proteasome system > ubiquitin-fold protein conjugation > Cullin-based ubiquitylation complexes > CUL4-DDB1 E3 ubiquitin ligase complexes > substrate adaptor activities > COP1-SPA substrate adaptor subcomplex
Identifier: 19.2.2.8.3.4.4
Parent bin: Protein homeostasis > ubiquitin-proteasome system > ubiquitin-fold protein conjugation > Cullin-based ubiquitylation complexes > CUL4-DDB1 E3 ubiquitin ligase complexes > substrate adaptor activities
Child terms with annotated genes: Protein homeostasis > ubiquitin-proteasome system > ubiquitin-fold protein conjugation > Cullin-based ubiquitylation complexes > CUL4-DDB1 E3 ubiquitin ligase complexes > substrate adaptor activities > COP1-SPA substrate adaptor subcomplex > component COP1 (1); Protein homeostasis > ubiquitin-proteasome system > ubiquitin-fold protein conjugation > Cullin-based ubiquitylation complexes > CUL4-DDB1 E3 ubiquitin ligase complexes > substrate adaptor activities > COP1-SPA substrate adaptor subcomplex > regulator component SPA (1)
